Organism: Nocardioides zhouii. Proteins placed by automatic annotation (unreviewed entries).

Sub-pathway: L-serine from 3-phospho-D-glycerate
Step 1 of 3: phosphoglycerate dehydrogenase (EC 1.1.1.95); 2-oxoglutarate reductase (EC 1.1.1.399). Genes: EUA94_06915 (A0A4Q2T4P1)
  (2R)-3-phosphoglycerate + NAD(+) = 3-phosphooxypyruvate + NADH + H(+) [RHEA:12641]
  (R)-2-hydroxyglutarate + NAD(+) = 2-oxoglutarate + NADH + H(+) [RHEA:49612]
Step 2 of 3: phosphoserine transaminase (EC 2.6.1.52). Genes: serC (EUA94_17220, A0A4Q2SJP7)
  O-phospho-L-serine + 2-oxoglutarate = 3-phosphooxypyruvate + L-glutamate [RHEA:14329]
  4-(phosphooxy)-L-threonine + 2-oxoglutarate = (R)-3-hydroxy-2-oxo-4-phosphooxybutanoate + L-glutamate [RHEA:16573]
Step 3 of 3: phosphoserine phosphatase (EC 3.1.3.3). Genes: serB (EUA94_03605, A0A4Q2T519)
  O-phospho-L-serine + H2O = L-serine + phosphate [RHEA:21208]
  O-phospho-D-serine + H2O = D-serine + phosphate [RHEA:24873]

Pathway: L-serine biosynthesis (amino-acid biosynthesis) in Nocardioides zhouii.
